# Protein translocation > endoplasmic reticulum > co-translational insertion system > Sec61 subcomplex > subunit beta

Organism: Beta vulgaris
Source: MapMan bin assignment (PLAZA 5.0)

Genes assigned to this bin (1):
- EL10Ac1g00824

Identifier: 23.3.1.3.2
Parent bin: Protein translocation > endoplasmic reticulum > co-translational insertion system > Sec61 subcomplex
